UDP-N-acetyl-alpha-D-glucosamine biosynthesis in endosymbiont of Tevnia jerichonana (vent Tica)

Class: Nucleotide-sugar biosynthesis. Proteins placed by automatic annotation (unreviewed entries).

Sub-pathway: UDP-N-acetyl-alpha-D-glucosamine from N-acetyl-alpha-D-glucosamine 1-phosphate
Step 1 of 1: UDP-N-acetylglucosamine diphosphorylase (EC 2.7.7.23); glucosamine-1-phosphate N-acetyltransferase (EC 2.3.1.157). Genes: glmU (TevJSym_aq00490, G2FGJ0)
  N-acetyl-alpha-D-glucosamine 1-phosphate + UTP + H(+) = UDP-N-acetyl-alpha-D-glucosamine + diphosphate [RHEA:13509]
  alpha-D-glucosamine 1-phosphate + acetyl-CoA = N-acetyl-alpha-D-glucosamine 1-phosphate + CoA + H(+) [RHEA:13725]
